A KEGG organism pathway
Organism: Halomonas sp. R57-5 (Prokaryotes > Bacteria > other Gammaproteobacteria > Halomonas)
Projected from a reference pathway through KEGG orthologs, so not all of it need apply to this organism.

Reactions:
* Palmitoyl-CoA => Hexadecanoic acid. Palmitoyl-CoA + H2O <=> CoA + Hexadecanoic acid (R01274, EC 3.1.2.2, 3.1.2.20, 3.1.2.-). Catalysed by acyl-CoA thioesterase I: HALO1792; acyl-CoA thioesterase II: HALO1053; acyl-CoA thioesterase: HALO0056.

This pathway is Biosynthesis of unsaturated fatty acids - Halomonas sp. R57-5.
KEGG pathway ham01040
Class: Metabolism > Lipid metabolism
